A KEGG organism pathway
Organism: Alcanivorax sp. ALC70 (Prokaryotes > Bacteria > other Gammaproteobacteria > Alcanivorax)
The steps and any description are KEGG's general ones. This genome's genes are matched to them by orthology.

[Reactions]
- L-Selenocysteine => L-Alanine + Hydrogen selenide. L-Selenocysteine + Reduced acceptor <=> Hydrogen selenide + L-Alanine + Acceptor (R03599, EC 4.4.1.16). Catalysed by cysteine desulfurase / selenocysteine lyase: sufS_2 (ASALC70_03466).
- Hydrogen selenide => Selenophosphoric acid. ATP + Hydrogen selenide + H2O <=> AMP + Selenophosphoric acid + Orthophosphate (R03595, EC 2.7.9.3). Catalysed by selenide, water dikinase: selD (ASALC70_03696).
- Selenate => Adenylyl selenate. ATP + Selenate <=> Diphosphate + Adenylyl selenate (R04929, EC 2.7.7.4). Catalysed by sulfate adenylyltransferase: sat (ASALC70_01200).
- Selenohomocysteine => L-Selenomethionine. Selenohomocysteine + 5-Methyltetrahydropteroyltri-L-glutamate <=> L-Selenomethionine + Tetrahydropteroyltri-L-glutamate (R09365, EC 2.1.1.13, 2.1.1.14). Catalysed by 5-methyltetrahydrofolate--homocysteine methyltransferase: metH (ASALC70_00024); 5-methyltetrahydropteroyltriglutamate--homocysteine methyltransferase: metE (ASALC70_03861).
- Selenite => Hydrogen selenide. Hydrogen selenide + 3 NADP+ + 3 H2O <=> Selenite + 3 NADPH + 5 H+ (R03596, EC 1.8.1.9). Catalysed by thioredoxin reductase (NADPH): ASALC70_04455.
- Methylselenic acid => Methaneselenol. 2 NADPH + 2 H+ + Methylselenic acid <=> 2 NADP+ + 2 H2O + Methaneselenol (R09372, EC 1.8.1.9). Catalysed by thioredoxin reductase (NADPH): ASALC70_04455.

The pathway described above: Selenocompound metabolism - Alcanivorax sp. ALC70
KEGG pathway alca00450
Class: Metabolism > Metabolism of other amino acids
